# Dcaf12
Organism: Mus musculus (translated from human by orthology)
Identifier: Q8BGZ3
Protein name: DDB1- and CUL4-associated factor 12

Regulation collected from pathway and interaction resources:
1. Bmpr1b (Bone morphogenetic protein receptor type-1B) acts on Dcaf12 [HPRD, PhosphoPoint; PMID 15761153]
2. Tgfbr1 (TGF-beta receptor type-1) acts on Dcaf12 [HPRD, PhosphoPoint; PMID 15761153]
3. Ar (Androgen receptor) regulates transcription of Dcaf12 [HTRIdb; PMID 20610535]
4. Foxp3 (Forkhead box protein P3) regulates transcription of Dcaf12 [HTRIdb; PMID 20554955]
5. Binding partners, no direction known: Ddb1 [DIP, HINT, Lit-BM-17; PMID 19966799, 16949367, 35271311, 36715408, 16964240]